Purine metabolism in unclassified Alistipes (metagenomic species pangenome msp_0326)
Subsystem of Gut microbiome atlas model msp_0326, a genome-scale metabolic model of unclassified Alistipes (metagenomic species pangenome msp_0326). It holds 56 reactions.
The model file names no subsystems; reactions are grouped by the subsystem or pathway that their identifiers have in BiGG, VMH, KEGG or MetaCyc, so a group may be only a fragment of its pathway.

reaction | equation | compartment | EC | gene rule | PMID
ATP pyrophosphohydrolase | H2O + ATP -> PPi + AMP | cytosol | 3.6.1.8 | - | -
ATP pyrophosphate-lyase (cyclizing) | ATP -> PPi + cAMP | cytosol | 4.6.1.1 | - | -
ATP:AMP phosphotransferase | ATP + AMP <-> 2 ADP | cytosol | 2.7.4.3 | - | -
Adenosine 5'-monophosphate phosphohydrolase | H2O + AMP -> Phosphate + H+ + Adenosine | cytosol | 3.1.3.5, 3.1.3.5 | - | -
ATP:adenosine 5'-phosphotransferase | ATP + Adenosine -> ADP + AMP | cytosol | 2.7.1.20, 2.7.1.74 | - | -
Adenosine:orthophosphate ribosyltransferase | Phosphate + H+ + Adenosine <-> Adenine + Ribose 1-phosphate | cytosol | 2.4.2.1 | - | -
AMP:pyrophosphate phosphoribosyltransferase | PRPP + Adenine -> PPi + AMP | cytosol | 2.4.2.7, 2.4.2.8 | - | -
Adenine aminohydrolase | H2O + H+ + Adenine -> NH3 + HYXN | cytosol | 3.5.4.2 | - | -
IMP:pyrophosphate phosphoribosyltransferase | PRPP + HYXN -> PPi + IMP | cytosol | 2.4.2.8 | - | -
Inosine 5'-monophosphate phosphohydrolase | H2O + IMP -> Phosphate + H+ + Inosine | cytosol | 3.1.3.5, 3.1.3.5 | - | -
inosine:orthophosphate ribosyltransferase | Phosphate + H+ + Inosine <-> HYXN + Ribose 1-phosphate | cytosol | 2.4.2.1, 2.4.2.15 | - | -
Deoxyinosine:orthophosphate ribosyltransferase | Phosphate + H+ + Deoxyinosine <-> HYXN + deoxyribose-1-phosphate | cytosol | 2.4.2.1, 2.4.2.4 | - | -
Deoxyguanosine:orthophosphate ribosyltransferase | Phosphate + H+ + Deoxyguanosine <-> Guanine + deoxyribose-1-phosphate | cytosol | 2.4.2.1, 2.4.2.4 | - | -
GMP:pyrophosphate phosphoribosyltransferase | PRPP + Guanine -> PPi + GMP | cytosol | 2.4.2.7, 2.4.2.8, 2.4.2.22 | - | -
ATP:(d)GMP phosphotransferase | ATP + GMP <-> ADP + GDP | cytosol | 2.7.4.8 | - | -
Guanosine 5'-monophosphate phosphohydrolase | H2O + GMP -> Phosphate + H+ + Guanosine | cytosol | 3.1.3.5, 3.1.3.5 | - | -
guanosine:orthophosphate ribosyltransferase | Phosphate + H+ + Guanosine <-> Guanine + Ribose 1-phosphate | cytosol | 2.4.2.1, 2.4.2.15 | - | -
Xanthosine:orthophosphate ribosyltransferase | Phosphate + H+ + Xanthosine <-> XAN + Ribose 1-phosphate | cytosol | 2.4.2.1 | - | -
XMP:pyrophosphate phosphoribosyltransferase | PRPP + XAN -> PPi + XMP | cytosol | 2.4.2.22, 2.4.2.8 | - | -
IMP:NAD+ oxidoreductase | H2O + NAD + IMP <-> NADH + H+ + XMP | cytosol | 1.1.1.205 | - | -
Xanthosine-5'-phosphate:ammonia ligase (AMP-forming) | ATP + NH3 + XMP <-> PPi + AMP + H+ + GMP | cytosol | 6.3.4.1, 6.3.5.2 | - | -
Xanthosine-5'-phosphate:L-glutamine amido-ligase (AMP-forming) | H2O + ATP + L-Glutamine + XMP -> PPi + AMP + L-Glutamate + H+ + GMP | cytosol | 6.3.5.2 | - | -
Xanthosine 5'-phosphate phosphohydrolase | H2O + XMP -> Phosphate + H+ + Xanthosine | cytosol | 3.1.3.5, 3.1.3.5 | - | -
Deoxyadenosine:orthophosphate ribosyltransferase | Phosphate + H+ + Deoxyadenosine <-> Adenine + deoxyribose-1-phosphate | cytosol | 2.4.2.1, 2.4.2.4 | - | -
IMP 1,2-hydrolase (decyclizing) | H2O + IMP <-> FAICAR | cytosol | 3.5.4.10 | - | -
IMP:L-aspartate ligase (GDP-forming) | GTP + L-Aspartate + IMP <-> Phosphate + GDP + 2 H+ + Adenylosuccinate | cytosol | 6.3.4.4 | - | -
N6-(1,2-Dicarboxyethyl)AMP AMP-lyase | Adenylosuccinate <-> AMP + Fumarate | cytosol | 4.3.2.2 | - | -
1-(5'-Phosphoribosyl)-5-amino-4-(N-succinocarboxamide)-imidazole | SAICAR <-> Fumarate + AICAR | cytosol | 4.3.2.2 | - | -
10-Formyltetrahydrofolate:5'-phosphoribosyl-5-amino-4- | 10-Formyltetrahydrofolate + AICAR -> Tetrahydrofolate + FAICAR | cytosol | 2.1.2.3 | - | -
P1,P3-Bis(5'-adenosyl) triphosphate adenylohydrolase | H2O + ApppA -> ADP + AMP | cytosol | 3.6.1.29 | - | -
Guanosine 5'-triphosphate pyrophosphohydrolase | H2O + GTP -> PPi + GMP | cytosol | 3.6.1.8, 3.6.1.19 | - | -
ATP:GTP 3'-pyrophosphotransferase | ATP + GTP -> AMP + Guanosine 5'-triphosphate,3'-diphosphate | cytosol | 2.7.6.5 | - | -
GTP:pyruvate O2-phosphotransferase | GDP + Phosphoenolpyruvate -> Pyruvate + GTP | cytosol | 2.7.1.40 | - | -
GTP pyrophosphate-lyase (cyclizing) | GTP -> PPi + cGMP | cytosol | 4.6.1.1, 4.6.1.2 | - | -
3'-Phosphoadenylylsulfate nucleotidohydrolase | H2O + 3-phosphoadenylylsulfate -> Adenosine 3-5-bisphosphate + Sulfate + H+ | cytosol | 3.6.1.9, 3.6.2.2 | - | -
Inosine 5'-triphosphate pyrophosphohydrolase | H2O + ITP -> PPi + IMP | cytosol | 3.6.1.8, 3.6.1.19 | - | -
5-Phosphoribosylamine:pyrophosphate phosphoribosyltransferase | H2O + L-Glutamine + PRPP -> PPi + L-Glutamate + 5-Phosphoribosylamine | cytosol | 2.4.2.14 | - | -
5-Phospho-D-ribosylamine:glycine ligase (ADP-forming) | ATP + Glycine + 5-Phosphoribosylamine -> ADP + Phosphate + H+ + GAR | cytosol | 6.3.4.13 | - | -
10-Formyltetrahydrofolate:5'-phosphoribosylglycinamide | 10-Formyltetrahydrofolate + GAR -> H+ + Tetrahydrofolate + N-Formyl-GAR | cytosol | 2.1.2.2 | - | -
5'-Phosphoribosylformylglycinamide:L-glutamine amido-ligase | H2O + ATP + L-Glutamine + N-Formyl-GAR -> ADP + Phosphate + L-Glutamate + H+ + 5'-Phosphoribosylformylglycinamidine | cytosol | 6.3.5.3 | - | -
2-(Formamido)-N1-(5-phosphoribosyl)acetamidine cyclo-ligase | ATP + 5'-Phosphoribosylformylglycinamidine <-> ADP + Phosphate + H+ + AIR | cytosol | 6.3.3.1 | - | -
5-amino-1-(5-phospho-D-ribosyl)imidazole:carbon-dioxide ligase | ATP + H2CO3 + AIR -> ADP + Phosphate + 2 H+ + 5-phosphoribosyl-5-carboxyaminoimidazole | cytosol | 6.3.4.18 | - | -
XTP pyrophosphohydrolase | H2O + XTP -> PPi + XMP | cytosol | 3.6.1.19 | - | -
2'-Deoxyinosine-5'-triphosphate pyrophosphohydrolase | H2O + dITP -> PPi + dIMP | cytosol | 3.6.1.19 | - | -
2',3'-Cyclic AMP 3'-nucleotidohydrolase | H2O + 2',3'-Cyclic AMP -> 3'-AMP | cytosol | 3.1.4.16 | - | -
3'-Adenosine monophosphate phosphohydrolase | H2O + 3'-AMP -> Phosphate + H+ + Adenosine | cytosol | 3.1.3.6 | - | -
1-(5-Phosphoribosyl)-5-amino-4-carboxyimidazole:L-aspartate ligase | ATP + L-Aspartate + 5'-Phosphoribosyl-4-carboxy-5-aminoimidazole -> ADP + Phosphate + 2 H+ + SAICAR | cytosol | 6.3.2.6 | - | -
2',3'-Cyclic GMP 3'-nucleotidohydrolase | H2O + 2',3'-Cyclic GMP -> Gp | cytosol | 3.1.4.16 | - | -
Guanosine 3'-phosphate phosphohydrolase | H2O + Gp -> Phosphate + H+ + Guanosine | cytosol | 3.1.3.6 | - | -
Ribonucleotide reductase: GDP | GDP + trdrd -> H2O + dGDP + trdox | cytosol | 1.17.4.1 | - | -
dATP:pyruvate O2-phosphotransferase | Phosphoenolpyruvate + dGDP -> Pyruvate + dGTP | cytosol | 2.7.1.40 | - | -
2'-Deoxyguanosine 5'-triphosphate pyrophosphohydrolase | H2O + dGTP -> PPi + dGMP | cytosol | 3.6.1.19 | - | -
2'-Deoxyguanosine 5'-monophosphate phosphohydrolase | H2O + dGMP -> Phosphate + H+ + Deoxyguanosine | cytosol | 3.1.3.5, 3.1.3.5 | - | -
dGTP triphosphohydrolase | H+ + Deoxyguanosine + Triphosphate -> H2O + dGTP | cytosol | 3.1.5.1 | - | -
ATP:(d)GMP phosphotransferase | ATP + dGMP <-> ADP + dGDP | cytosol | 2.7.4.12, 2.7.4.8 | - | -
Ribonucleotide reductase: GTP | GTP + trdrd -> H2O + dGTP + trdox | cytosol | 1.17.4.2 | - | -